Organism: Metabacillus litoralis. Proteins placed by automatic annotation (unreviewed entries).

Member: diglucosyl diacylglycerol synthase (1,6-linking) (EC 2.4.1.315). Genes: ugtP (FS935_03180, A0A5C6W5X5)
  a 1,2-diacyl-sn-glycerol + UDP-alpha-D-glucose = a 1,2-diacyl-3-O-(beta-D-glucopyranosyl)-sn-glycerol + UDP + H(+) [RHEA:17285]
  a 1,2-diacyl-3-O-(beta-D-glucopyranosyl)-sn-glycerol + UDP-alpha-D-glucose = a 1,2-diacyl-3-O-(beta-D-Glc-(1->6)-beta-D-Glc)-sn-glycerol + UDP + H(+) [RHEA:39031]
  a 1,2-diacyl-3-O-(beta-D-Glc-(1->6)-beta-D-Glc)-sn-glycerol + UDP-alpha-D-glucose = a 1,2-diacyl-3-O-(beta-D-Glc-(1->6)-beta-D-Glc-(1->6)-beta-D-Glc)-sn-glycerol + UDP + H(+) [RHEA:39027]
Member: diglucosyl diacylglycerol synthase (1,6-linking) (EC 2.4.1.315). Genes: ugtP (A6K24_22425, A0A179SXA1)
  a 1,2-diacyl-3-O-(beta-D-glucopyranosyl)-sn-glycerol + UDP-alpha-D-glucose = a 1,2-diacyl-3-O-(beta-D-Glc-(1->6)-beta-D-Glc)-sn-glycerol + UDP + H(+) [RHEA:39031]
  a 1,2-diacyl-sn-glycerol + UDP-alpha-D-glucose = a 1,2-diacyl-3-O-(beta-D-glucopyranosyl)-sn-glycerol + UDP + H(+) [RHEA:17285]
  a 1,2-diacyl-3-O-(beta-D-Glc-(1->6)-beta-D-Glc)-sn-glycerol + UDP-alpha-D-glucose = a 1,2-diacyl-3-O-(beta-D-Glc-(1->6)-beta-D-Glc-(1->6)-beta-D-Glc)-sn-glycerol + UDP + H(+) [RHEA:39027]

Pathway: diglucosyl-diacylglycerol biosynthesis (glycolipid metabolism) in Metabacillus litoralis.
